A KEGG organism pathway
Organism: Cystobacter fuscus (Prokaryotes > Bacteria > Myxococcota > Cystobacter)
Derived from the reference map by orthology, which does not show that the pathway is active here.

## Genes
CYFUS_006473: 5-formyltetrahydrofolate cyclo-ligase [K01934; EC 6.3.3.2]
CYFUS_008291: dihydrofolate reductase [K00287; EC 1.5.1.3]
CYFUS_003474: serine hydroxymethyltransferase [K00600; EC 2.1.2.1]
CYFUS_008290: thymidylate synthase [K00560; EC 2.1.1.45]

The pathway described above: Folate transport and metabolism - Cystobacter fuscus
KEGG pathway cfus04981
Class: Organismal Systems > Digestive system
